A KEGG organism pathway
Organism: Halomonas alkalicola (Prokaryotes > Bacteria > other Gammaproteobacteria > Halomonas)
Projected from a reference pathway through KEGG orthologs, so not all of it need apply to this organism.
Only part of this genome's gene assignments is listed here.

## Reaction sequence 1 (genes listed for only part of it)
(1) D-Glucose 1-phosphate => dTDP-glucose. dTTP + D-Glucose 1-phosphate <=> Diphosphate + dTDP-glucose (R02328, EC 2.7.7.24). Catalysed by glucose-1-phosphate thymidylyltransferase: rfbA (B6N23_02080).
(2) dTDP-glucose => dTDP-4-oxo-6-deoxy-D-glucose. dTDP-glucose <=> dTDP-4-oxo-6-deoxy-D-glucose + H2O (R06513, EC 4.2.1.46). Catalysed by dTDP-glucose 4,6-dehydratase: rfbB (B6N23_02085).
(3) dTDP-4-oxo-6-deoxy-D-glucose => dTDP-4-dehydro-beta-L-rhamnose. Reaction R06514.
(4) dTDP-4-dehydro-beta-L-rhamnose => dTDP-L-rhamnose. Reaction R02777.

## Further reactions
D-Glucose 1-phosphate <=> D-Glucose 6-phosphate (R08639, EC 5.4.2.2). Catalysed by phosphomannomutase / phosphoglucomutase: B6N23_12085.
D-Glucose => D-Glucose 6-phosphate. ATP + D-Glucose <=> ADP + D-Glucose 6-phosphate (R00299, EC 2.7.1.2). Catalysed by glucokinase: glk (B6N23_14025).

Name of this pathway: Streptomycin biosynthesis - Halomonas alkalicola
KEGG pathway halw00521
Class: Metabolism > Biosynthesis of other secondary metabolites
